Reactions with no subsystem in TM7 phylum sp. oral taxon 952
Subsystem of 2572089.3 (emmamglass/PATHGENN), a genome-scale metabolic model of TM7 phylum sp. oral taxon 952. It holds 74 reactions and 31 genes.
The model names genes by KEGG entries, such as vei:Veis_0353. These are probably homologs, not this organism's own genes.

- Monocarboxylic acid amide + H2O <=> Carboxylic acid + NH3 in the cytosol. Monocarboxylic acid amide amidohydrolase (EC 3.5.1.4), encoded by vei:Veis_0353 or lagg:B0E33_10030.
- Adenylylselenate + ATP <=> 3'-Phosphoadenylylselenate + ADP + H+ in the cytosol. ATP:adenylylsulfate 3'-phosphotransferase (EC 2.7.1.25), encoded by pmob:HG718_01310 or cfus:CYFUS_006199 or rpa:RPA0753 or aace:A0U92_07850 or rpe:RPE_1761.
- 2 GTP <=> cdiGMP + 2 PPi + 2 H+ in the cytosol. Pled (EC 2.7.7.65), encoded by ote:Oter_0435 or pmob:HG718_05420 or dov:DSCO28_27300 or mzi:HWN40_06070.
- dTDPglucose <=> dTDP-galactose in the cytosol. dTDPglucose 4-epimerase (EC 5.1.3.2), encoded by sox:TM7x_03495 or cai:Caci_0994.
- Base Q + tRNA guanine <=> tRNA queuine + Guanine in the cytosol. tRNA-guanine:queuine tRNA-ribosyltransferase (EC 2.4.2.29), encoded by sox:TM7x_02010.
- Dihydrolipoamide + NAD <=> Lipoamide + NADH + H+ in the cytosol. Dihydrolipoamide Dehydrogenase (EC 1.8.1.4), encoded by toc:Toce_1429.
- tRNA uridine + C15812 + ATP <=> tRNA containing s2U + C15811 + PPi + AMP in the cytosol. [enzyme]-S-sulfanylcysteine:tRNA-uridine sulfurtransferase(ATP-hydrolysing) (EC 2.8.1.4), encoded by sox:TM7x_02820.
- NAD + 4-(Phosphonooxy)-threonine => NADH + CO2 + 3-Amino-2-oxopropyl phosphate in the cytosol. 4-(phosphonooxy)threonine:NAD oxidoreductase (EC 1.1.1.262), encoded by rhj:HZY79_12550.
- NADH + H+ + Oxidized glutathione <=> NAD + 2 GSH in the cytosol. glutathione-disulfide reductase (EC 1.8.1.7), encoded by mzh:Mzhil_1631 or llm:llmg_2331.
- Adenosine 3-5-bisphosphate + H2O => Phosphate + AMP in the cytosol. 3'(2'),5'-BISPHOSPHATE-NUCLEOTIDASE-RXN (EC 3.1.3.7), encoded by sbag:UW38_C0001G0122 or prf:PeribacterA2_0564 or kst:KSMBR1_2007 or dal:Dalk_2742.
- Cyanoglycoside + H2O <=> Cyanohydrin + D-Glucose in the cytosol. Cyanoglycoside glucohydrolase (EC 3.2.1.21), encoded by salh:HMF8227_00894.
- kdo2-lipid a + Undecaprenyl phosphate alpha-L-Ara4N <=> alpha-Kdo-(2->4)-alpha-Kdo-(2->6)-[4-P-L-Ara4N]-lipid A + (2Z,6Z,10Z,14Z,18Z,22Z,26Z,30Z,34E,38E)-3,7,11,15,19,23,27,31,35,39,43-undecamethyltetratetraconta-2,6,10,14,18,22,26,30,34,38,42-undecaen-1-yl phosphate in the cytosol. 4-amino-4-deoxy-alpha-L-arabinopyranosyl ditrans,octacis-undecaprenyl phosphate:KDO2-lipid A 4-amino-4-deoxy-alpha-L-arabinopyranosyltransferase (EC 2.4.2.43), encoded by glo:Glov_3271.
- (2Z,6Z,10Z,14Z,18Z,22Z,26Z,30Z,34E,38E)-3,7,11,15,19,23,27,31,35,39,43-undecamethyltetratetraconta-2,6,10,14,18,22,26,30,34,38,42-undecaen-1-yl phosphate + UDP-glucose <=> alpha-D-Glucopyranosyl-diphospho-ditrans,octacis-undecaprenol + UMP in the cytosol. UDP-glucose:ditrans,octacis-undecaprenyl-phosphate glucose phosphotransferase (EC 2.7.8.31), encoded by nim:W01_08590.
- Lipid IV(A) + Undecaprenyl phosphate alpha-L-Ara4N <=> Lipid IIA + (2Z,6Z,10Z,14Z,18Z,22Z,26Z,30Z,34E,38E)-3,7,11,15,19,23,27,31,35,39,43-undecamethyltetratetraconta-2,6,10,14,18,22,26,30,34,38,42-undecaen-1-yl phosphate in the cytosol. Undecaprenyl Phosphate-Alpha-L-Ara4N Transferase (EC 2.4.2.43), encoded by glo:Glov_3271.
- kdo2-lipid iva + Undecaprenyl phosphate alpha-L-Ara4N <=> 4'-alpha-L-Ara4N-alpha-KDO-(2->4)-alpha-KDO-(2->6)-lipid IVA + (2Z,6Z,10Z,14Z,18Z,22Z,26Z,30Z,34E,38E)-3,7,11,15,19,23,27,31,35,39,43-undecamethyltetratetraconta-2,6,10,14,18,22,26,30,34,38,42-undecaen-1-yl phosphate in the cytosol. Undecaprenyl Phosphate-Alpha-L-Ara4N Transferase (EC 2.4.2.43), encoded by glo:Glov_3271.
- D-Glucuronyl-N-acetyl-1,3-beta-D-galactosaminylproteoglycan + UDP-N-acetyl-D-galactosamine <=> N-Acetyl-beta-D-galactosaminyl-1,4-beta-D-glucuronyl-N-acetyl-1,3- beta-D-galactosaminylproteoglycan + UDP in the cytosol. Udp-N-Acetyl-D-Galactosamine:D-Glucuronyl-N-Acetyl-1,3-Beta-D-Galactosaminylproteoglycan Beta-1,4-N-Acetylgalactosaminyltransferase (EC 2.4.1.175), encoded by this:HZT40_01820.
- N-Acetyl-beta-D-galactosaminyl-(1->4)-beta-D- glucuronosylproteoglycan + UDPglucuronate <=> beta-D-Glucuronosyl-(1->3)-N-acetyl-beta-D-galactosaminyl-(1->4)- beta-D-glucuronosylproteoglycan + UDP in the cytosol. Alpha-D-Glucuronate:N-Acetyl-Beta-D-Galactosaminyl-(1->4)-Beta-D-Glucuronosyl-Proteoglycan 3-Beta-Glucuronosyltransferase (EC 2.4.1.226), encoded by this:HZT40_01820.
- N-Acetylmuramoyl-Ala + H2O <=> N-Acetyl-D-muramoate + L-Alanine in the cytosol. N-Acetylmuramoyl-Ala amidohydrolase (EC 3.5.1.28), encoded by aun:AWM73_00700.
- 0.5 L-Alanine + 0.25 L-Arginine + 0.5 L-Asparagine + 0.5 L-Aspartate + 0.05 L-Cysteine + 0.25 L-Glutamine + 0.5 L-Glutamate + 0.5 Glycine + 0.05 L-Histidine + 0.5 L-Isoleucine + 0.5 L-Leucine + 0.5 L-Lysine + 0.25 L-Methionine + 0.5 L-Phenylalanine + 0.25 L-Proline + 0.5 L-Serine + 0.5 L-Threonine + 0.05 L-Tryptophan + 0.25 L-Tyrosine + 0.5 L-Valine + H2O + 20 ATP => Protein biosynthesis + 20 ADP + 20 Phosphate in the cytosol. Protein biosynthesis, no gene assigned.
- 0.4 Protein biosynthesis + 0.15 RNA transcription + 0.05 DNA replication + 0.05 Lipid + 0.2 Cofactor Pool + 20 H2O + 20 ATP => Biomass + 20 ADP + 20 Phosphate in the cytosol. Biomass Reaction, no gene assigned.
- N-Acetyl-beta-D-glucosamine + ATP <=> 2-acetamido-2-deoxy-1-O-phosphonato-alpha-D-glucopyranose + ADP + H+ in the cytosol. ATP:N-acetyl-D-glucosamine 1-phosphotransferase (EC 2.7.1.162), encoded by pacd:EGX94_02510.
- Starch <=> Dextrin in the cytosol. Alpha-Amylase, Amy3, Putative / 1,4-Alpha-D-Glucan Glucanohydrolase, Putative (EC 3.2.1.1), encoded by sox:TM7x_01700.
- 1,2-Diacyl-3-O-(alpha-D-glucopyranosyl)-sn-glycerol + UDP-glucose <=> Glcalpha1->2Glcalpha1->3acyl2Gro + UDP in the cytosol. Udp-Glucose:1,2-Diacyl-3-O-(Alpha-D-Glucopyranosyl)-Sn-Glycerol (1->2) Glucosyltransferase (EC 2.4.1.208), encoded by esu:EUS_01310.
- 0.5 CTP + 0.5 UTP + 2 ATP + 0.5 GTP + H2O => RNA transcription + 2 ADP + 2 Phosphate + PPi in the cytosol. RNA transcription, no gene assigned.
- ATP + Deoxycytidine => H+ + dCMP + dGDP in the cytosol. Deoxycytidine kinase (EC 2.7.1.74), no gene assigned.
- dGTP + Deoxycytidine <=> ADP + H+ + dCMP in the cytosol. Deoxycytidine kinase (EC 2.7.1.74), no gene assigned.
- 5-Methyltetrahydrofolate + H2O => 4 H+ + 10-Formyltetrahydrofolate in the cytosol. Methenyltetrahydrofolate cyclohydrolase (EC 3.5.4.9), no gene assigned.
- 1,2-Diacyl-sn-glycerol dihexadecanoyl + ATP <=> 1,2-dihexadecanoyl-sn-glycerol 3-phosphate + ADP in the cytosol. diacylglycerol kinase (n-C16:0) (EC 2.7.1.107), no gene assigned.
- H2O + 1,2-dihexadecanoyl-sn-glycerol 3-phosphate <=> H+ + Palmitate + 2-hexadecanoyl-sn-glycerol 3-phosphate in the cytosol. Phospholipase A1 (phosphatidate, n-C16:0) (periplasm) (EC 3.1.1.32), no gene assigned.
- 2-hexadecanoyl-sn-glycerol 3-phosphate + H2O <=> 2 H+ + Glycerol-3-phosphate + Palmitate in the cytosol. Lysophospholipase L2 (2-acylglycerophosphotidate, n-C16:0) (EC 3.1.1.5), no gene assigned.
- 2-tetradecanoyl-sn-glycerol 3-phosphate + H2O <=> Myristic acid + 2 H+ + Glycerol-3-phosphate in the cytosol. Lysophospholipase L2 (2-acylglycerophosphotidate, n-C14:0) (EC 3.1.1.5), no gene assigned.
- Glycerol-3-phosphate + CDP-1,2-ditetradecanoylglycerol <=> CMP + Phosphatidylglycerophosphate ditetradecanoyl in the cytosol. Phosphatidylglycerol synthase (n-C14:0) (EC 2.7.8.5), no gene assigned.
- 0.005 Phosphatidylglycerophosphate ditetradecanoyl + 0.005 Phosphatidylglycerophosphate dihexadecanoyl + 0.005 Phosphatidylglycerol dioctadecanoyl + 0.005 Diglucosyl-1,2 dipalmitoylglycerol + 0.005 Diglucosyl-1,2 dimyristoylglycerol + 0.005 Monoglucosyl-1,2 dipalmitoylglycerol + 0.005 Monoglucosyl-1,2 dimyristoylglycerol => Lipid in the cytosol. Lipid composition, no gene assigned.
- CDP-1,2-dihexadecanoylglycerol + Glycerol-3-phosphate <=> CMP + Phosphatidylglycerophosphate dihexadecanoyl in the cytosol. Phosphatidylglycerol synthase (n-C16:0) (EC 2.7.8.5), no gene assigned.
- H2O + 2-octadecanoyl-sn-glycerol 3-phosphate <=> 2 H+ + Glycerol-3-phosphate + ocdca in the cytosol. Lysophospholipase L2 (2-acylglycerophosphotidate, n-C18:0) (EC 3.1.1.5), no gene assigned.
- 1,2-dioctadecanoyl-sn-glycerol 3-phosphate + H2O <=> ocdca + 2-octadecanoyl-sn-glycerol 3-phosphate + H+ in the cytosol. Phospholipase A1 (phosphatidate, n-C18:0) (periplasm) (EC 3.1.1.32), no gene assigned.
- H2O + 1,2-ditetradecanoyl-sn-glycerol 3-phosphate <=> H+ + Myristic acid + 2-tetradecanoyl-sn-glycerol 3-phosphate in the cytosol. Phospholipase A1 (phosphatidate, n-C14:0) (periplasm) (EC 3.1.1.32), no gene assigned.
- CDP-1,2-dihexadecanoylglycerol + H2O <=> CMP + H+ + 1,2-dihexadecanoyl-sn-glycerol 3-phosphate in the cytosol. CDP-Diacylglycerol pyrophostatase (n-C16:0) (EC 3.6.1.26), no gene assigned.
- ProtoporphyrinogenIX <=> 6 H+ + Protoporphyrin in the cytosol. protoporphyrinogen oxidase anaerobic, no gene assigned.
- 3 O2 + 6 H+ + ProtoporphyrinogenIX <=> 6 H2O + Protoporphyrin in the cytosol. Protoporphyrinogen oxidase (EC 1.3.3.4), no gene assigned.
- UTP + Deoxyadenosine <=> UDP + H+ + dAMP in the cytosol. rxn47121_c, no gene assigned.
- UDP-glucose + 1,2-Diacyl-sn-glycerol dihexadecanoyl <=> UDP + Monoglucosyl-1,2 dipalmitoylglycerol in the cytosol. palmitoyl-UDP-glucosyltransferase (monoglucosyl), no gene assigned.
- UDP-glucose + Monoglucosyl-1,2 dipalmitoylglycerol <=> UDP + Diglucosyl-1,2 dipalmitoylglycerol in the cytosol. palmitoyl-UDP-glucosyltransferase (diglucosyl), no gene assigned.
- 1,2-Diacyl-sn-glycerol ditetradecanoyl + ATP <=> 1,2-ditetradecanoyl-sn-glycerol 3-phosphate + ADP in the cytosol. diacylglycerol kinase (n-C14:0) (EC 2.7.1.107), no gene assigned.
- CDP-1,2-ditetradecanoylglycerol + H2O <=> CMP + H+ + 1,2-ditetradecanoyl-sn-glycerol 3-phosphate in the cytosol. CDP-Diacylglycerol pyrophostatase (n-C14:0) (EC 3.6.1.26), no gene assigned.
- 7 NADH + PPi + AMP + 8 Acetyl-CoA + 8 H+ + 7 FADH2 => Palmitate + 7 H2O + ATP + 7 NAD + 8 CoA + 7 FAD in the cytosol. Fatty acid oxidation (n-C16:0), no gene assigned.
- 6 NADH + PPi + AMP + 7 Acetyl-CoA + 7 H+ + 6 FADH2 => 6 H2O + ATP + 6 NAD + 7 CoA + 6 FAD + Myristic acid in the cytosol. Fatty acid oxidation (tetradecanoate), no gene assigned.
- 2-Methylbutyryl-CoA + FAD <=> FADH2 + Tiglyl-CoA in the cytosol. 2-Methylacyl-Coa Dehydrogenase (EC 1.3.99.12), no gene assigned.
- 3-Hydroxyisovaleryl-CoA <=> H2O + Tiglyl-CoA in the cytosol. 3-hydroxyisovaleryl-CoA hydratase, no gene assigned.
- UDP-glucose + 1,2-Diacyl-sn-glycerol ditetradecanoyl <=> UDP + Monoglucosyl-1,2 dimyristoylglycerol in the cytosol. myristoyl-UDP-glucosyltransferase (monoglucosyl), no gene assigned.
- UDP-glucose + Monoglucosyl-1,2 dimyristoylglycerol <=> UDP + Diglucosyl-1,2 dimyristoylglycerol in the cytosol. myristoyl-UDP-glucosyltransferase (diglucosyl), no gene assigned.
- 3 Nitrite <=> Nitrate + 2 NO + H2O + H+ in the cytosol. Nitrite:Nitrite Oxidoreductase (EC 1.7.6.1), no gene assigned.
- 2 O2 + 2 NO + NADH-P-OR-NOP <=> H+ + 2 Nitrate + NAD(P)+ in the cytosol. Nitric Oxide,Nad(P)H:Oxygen Oxidoreductase (EC 1.14.12.17), no gene assigned.
- O2 + 2 H+ + ABEE + NADH-P-OR-NOP <=> H2O + CO2 + p-Aminophenol + NAD(P)+ in the cytosol. 4-Aminobenzoate Hydroxylase (EC 1.14.13.27), no gene assigned.
- 4 O2 + 2 L-Arginine + 4 H+ + 3 Reduced-flavodoxins <=> 4 H2O + 2 Citrulline + 2 NO + 3 Oxidized-flavodoxins in the cytosol. rxn40643_c (EC 1.14.14.47), no gene assigned.
- 8 NADH + PPi + AMP + 9 Acetyl-CoA + 9 H+ + 8 FADH2 => 8 H2O + ATP + 8 NAD + 9 CoA + 8 FAD + ocdca in the cytosol. Fatty acid oxidation (octadecanoate), no gene assigned.
- 3 H2O + 3 NADPH + Selenide <=> 3 NADP + 10 H+ + Selenite in the cytosol. Hydrogen selenide:NADP+ oxidoreductase (EC 1.8.1.2), no gene assigned.
- 40 H2O + 40 ATP + N2 + 12 Reduced-ferredoxins <=> 40 ADP + 40 Phosphate + 2 NH3 + 26 H+ + 3 H2 + 12 Oxidized-ferredoxins in the cytosol. rxn41598_c (EC 1.18.6.2), no gene assigned.
- L-Valine + 3MOP <=> 3-Methyl-2-oxobutanoate + L-Isoleucine in the cytosol. Valine:(S)-3-methyl-2-oxopentanoate aminotransferase (EC 2.6.1.32), no gene assigned.
- 3MOP + L-Methionine <=> L-Isoleucine + 4-methylthio 2-oxobutyrate in the cytosol. Aminotransferase, no gene assigned.
- Ornithine + 4-methylthio 2-oxobutyrate <=> L-Methionine + L-Glutamate5-semialdehyde in the cytosol. Ornithine Ketoacid Aminotransferase (EC 2.6.1.13), no gene assigned.
- ATP + NADPH + L-Glutamate + H+ <=> L-Glutamate5-semialdehyde + NADP + ADP + Phosphate in the cytosol. Proline-Multi.C, no gene assigned.
- 10 2-Oxoglutarate + 10 L-Glutamine + 20 H+ + 7 Reducedferredoxin <=> 20 L-Glutamate + 7 Oxidizedferredoxin in the cytosol. L Glutamate Ferredoxin Oxidoreductase Transaminating, no gene assigned.
- L-Glutamate + Dopaquinone => 14 H+ + Pyrroloquinoline-quinone in the cytosol. rxn00750, no gene assigned.
- 3 H2O + NADP + H2S <=> NADPH + 5 H+ + Sulfite in the cytosol. Hydrogen Sulfide Nadp Oxidoreductase, no gene assigned.
- H2S2O3 + O-Acetyl-L-serine + trdrd <=> Acetate + H+ + Sulfite + L-Cysteine + trdox in the cytosol. O3-Acetyl-L-serine acetate-lyase (adding hydrogen sulfide) (EC 2.5.1.47, 2.5.1.49), no gene assigned.
- APS + trdrd <=> AMP + H+ + Sulfite + trdox in the cytosol. Amp,Sulfite:Thioredoxin-Disulfide Oxidoreductase(Adenosine-5'-Phosphosulfate-Forming) (EC 1.8.4.10), no gene assigned.
- Homocitrate <=> Homoisocitrate in the cytosol. (R)-2-hydroxybutane-1,2,4-tricarboxylate hydro-lyase [(1R,2S)-1-hydroxybutane-1,2,4-tricarboxylate-forming] (EC 4.2.1.114), no gene assigned.
- 0.005 ABEE + 0.005 K+ + 0.005 BIOT + 0.005 PAN + 0.005 Pyridoxol + 0.005 Folate + 0.005 Nicotinamide + 0.005 Riboflavin + 0.005 Thiamin + 0.005 Co2+ + 0.005 Mn2+ + 0.005 Mg + 0.005 Na+ + 0.005 Ca2+ + 0.005 Fe2+ + 0.005 Cl- + 0.005 Acetyl-CoA + 0.0005 CoA + 0.0005 FAD + 0.005 NAD + 0.005 NADH + 0.005 NADP + 0.005 NADPH + 0.005 ATP + 0.005 ADP + 0.5 Phosphate + 0.005 PPi + 0.005 GTP + 0.005 GDP => Cofactor Pool in the cytosol. Cofactor Pool, no gene assigned.
- dATP + 0.5 dCTP + TTP + 0.5 dGTP + 4 ATP + H2O => DNA replication + 4 ADP + 4 Phosphate + PPi in the cytosol. DNA replication, no gene assigned.
- Isobutyryl-CoA <=> Butyryl-CoA in the cytosol. 2-Methylpropanoyl-CoA CoA-carbonylmutase (EC 5.4.99.13), no gene assigned.
- H2O [extracellular] + ATP [cytosol] + 2 K+ [extracellular] + 3 Na+ [extracellular] <=> ADP [cytosol] + Phosphate [cytosol] + H+ [cytosol] + 2 K+ [cytosol] + 3 Na+ [cytosol]. Sodium Pump (EC 3.6.3.9, 7.2.2.l), no gene assigned.
- 2 Phosphatidylglycerol dioctadecanoyl <=> cardiolipin tetraoctadecanoyl + Glycerol in the cytosol. cardiolipin synthase (periplasmic, n-C18:0), no gene assigned.
- cardiolipin tetraoctadecanoyl + H2O <=> 1,2-dioctadecanoyl-sn-glycerol 3-phosphate + Phosphatidylglycerol dioctadecanoyl in the cytosol. cardiolipin hydrolase (periplasm, n-C18:0), no gene assigned.

Genes: vei:Veis_0353, lagg:B0E33_10030, pmob:HG718_01310, cfus:CYFUS_006199, rpa:RPA0753, aace:A0U92_07850, rpe:RPE_1761, ote:Oter_0435, pmob:HG718_05420, dov:DSCO28_27300, mzi:HWN40_06070, sox:TM7x_03495, cai:Caci_0994, sox:TM7x_02010, toc:Toce_1429, sox:TM7x_02820, rhj:HZY79_12550, mzh:Mzhil_1631, llm:llmg_2331, sbag:UW38_C0001G0122, prf:PeribacterA2_0564, kst:KSMBR1_2007, dal:Dalk_2742, salh:HMF8227_00894, nim:W01_08590, glo:Glov_3271, this:HZT40_01820, aun:AWM73_00700, pacd:EGX94_02510, sox:TM7x_01700, esu:EUS_01310